farnesene biosynthesis

Organism: Cucumis melo
Source: MuskmelonCyc enzyme list, placed on PMN pathways by enzyme name (computationally predicted pathway/genome database)

Reactions in order:
1. (2E,6E)-farnesyl diphosphate => (E,E)-α-farnesene + diphosphate (EC 4.2.3.46; RXN-8574)
   enzyme: (E,E)-alpha-farnesene synthase, encoded by MELO3C016588.2, MELO3C016593.2, MELO3C016595.2
2. (2E,6E)-farnesyl diphosphate => (E)-β-farnesene + diphosphate (EC 4.2.3.47; RXN-8422)
   no enzyme is linked to this step in the database
3. (2E,6E)-farnesyl diphosphate => (Z,E)-α-farnesene + diphosphate (EC 4.2.3; RXN-8931)
   no enzyme is linked to this step in the database
   follows step 1

Genes (3): MELO3C016588.2, MELO3C016593.2, MELO3C016595.2

Identifier: PWY-5725
Pathway class: Generation of Precursor Metabolites and Energy; Sesquiterpenoid Biosynthesis
Linked pathways: (2E,6E)-farnesyl diphosphate -> trans, trans-farnesyl diphosphate biosynthesis
Evidence in the reference record: experimental
References: PMID 15918888

Summary (from the reference record of this pathway):
Farnesenes are a group of closely related sesquiterpenoids and occur as α- and β- isomers. The α-farnesene can exist in four isomeric forms, (E,E)-α-farnesene, (E,Z), (Z,Z), and (Z,E)-α-farnesene, of these, the most abundant one is (E,E)-alpha;-farnesene. (E,E)-α-farnesene is produced by a number of plant tissues in response to herbivory, wounding, pathogen and general defense [PMID 15896363] and it is emitted as an attractant in codling moth and is a sex pheromone in mice [PMID 1798765]. There is also evidence for differential levels of α-farnesene emissions from the flowers of various ecotypes of Arabidopsis, but it is unclear whether this is the E,E or E,Z form of the compound [PMID 15918888]. (E)-β-farnesene is regarded as an alarm pheromone of aphids and wild potato (S. barthaultii) releases this compound from its trichomes as a defense against aphids. This compound can also be detected in the set of volatiles emitted from Arabidopsis flowers [PMID 15918888]. Biosynthesis of (E,E)-α-farnesene has been extensively studied in apples as they result in a serious physiological condition called scald, affecting the commercial aspects of fruit storage and saleability [PMID 14740213]. Accumulation of (E,E)-α-farnesene is in the the epidermal and hypodermal cell layers of fruits, and high levels are reported in the epicuticular coating of scald-susceptible apples during the first weeks of storage [PMID 14740213]. Farnesenes are synthesized via the mevalonate pathway I through trans, trans-farnesyl diphosphate biosynthesis and the final rate limiting enzyme (farnesene synthase) converts (2E,6E)-farnesyl diphosphate into farnesene.
